EMBL GEMs Helicobacter himalayensis YS1: Transport, extracellular
Organism: Helicobacter himalayensis YS1
13 reactions and 5 genes.
The model file names no subsystems; reactions are grouped by the subsystem or pathway that their identifiers have in BiGG, VMH, KEGG or MetaCyc, so a group may be only a fragment of its pathway.

- Acetaldehyde [extracellular space] <-> Acetaldehyde [cytosol]. Acetaldehyde reversible transport, spontaneous (no gene).
- L-Alanine [extracellular space] + H+ [extracellular space] <-> L-Alanine [cytosol] + H+ [cytosol]. L alanine reversible transport via proton symport, encoded by WP_082807834.1.
- Benzoate [extracellular space] <-> Benzoate [cytosol]. Benzoate transport (diffusion), spontaneous (no gene).
- CO2 [extracellular space] <-> CO2 [cytosol]. CO2 transporter via diffusion, spontaneous (no gene).
- H2O [extracellular space] <-> H2O [cytosol]. H2O transport via diffusion, spontaneous (no gene).
- Hydrogen sulfide [extracellular space] <-> Hydrogen sulfide [cytosol]. H2St, spontaneous (no gene).
- H+ [extracellular space] + L-Lactate [extracellular space] <-> H+ [cytosol] + L-Lactate [cytosol]. L lactate reversible transport via proton symport, encoded by WP_066386799.1.
- Sodium [cytosol] + H+ [extracellular space] -> H+ [cytosol] + Sodium [extracellular space]. Sodium proton antiporter  HNA is 11, encoded by WP_066389117.1 or WP_066389734.1.
- Ammonium [extracellular space] <-> Ammonium [cytosol]. Ammonia reversible transport, spontaneous (no gene).
- NMN [extracellular space] -> NMN [cytosol]. NMN permease, no gene assigned.
- O2 [extracellular space] <-> O2 [cytosol]. O2 transport  diffusion, spontaneous (no gene).
- H+ [extracellular space] + Phosphate [extracellular space] <-> H+ [cytosol] + Phosphate [cytosol]. Phosphate reversible transport via symport, encoded by WP_066389019.1.
- Spermidine [cytosol] + H+ [extracellular space] -> H+ [cytosol] + Spermidine [extracellular space]. Spermidine transport out via proton antiport, no gene assigned.

Genes: WP_082807834.1, WP_066386799.1, WP_066389117.1, WP_066389734.1, WP_066389019.1